Linker for activation of T-cells family member 1 (Lat, UniProt O70601)

Organism: Rattus norvegicus

Function:
Required for TCR (T-cell antigen receptor)- and pre-TCR-mediated signaling, both in mature T-cells and during their development. Involved in FCGR3 (low affinity immunoglobulin gamma Fc region receptor III)-mediated signaling in natural killer cells and FCER1 (high affinity immunoglobulin epsilon receptor)-mediated signaling in mast cells. Couples activation of these receptors and their associated kinases with distal intracellular events such as mobilization of intracellular calcium stores, PKC activation, MAPK activation or cytoskeletal reorganization through the recruitment of PLCG1, GRB2, GRAP2, and other signaling molecules (By similarity).

Reactions it takes part in:
High affinity immunoglobulin epsilon receptor + Tyrosine-protein kinase SYK => GRB2-associated-binding protein 2 + 1-phosphatidylinositol 4,5-bisphosphate phosphodiesterase gamma-1 + Phosphatidylinositol 3-kinase + Lymphocyte cytosolic protein 2 + Guanine nucleotide exchange factor VAV3 + Linker for activation of T-cells family member 1
Linker for activation of T-cells family member 1 => Growth factor receptor-bound protein 2